Tricarboxylic acid cycle in Rhizobium chutanense

Class: Carbohydrate metabolism. Proteins placed by automatic annotation (unreviewed entries).

Sub-pathway: isocitrate from oxaloacetate
Step 1 of 2: citrate synthase (unknown stereospecificity) (EC 2.3.3.16); citrate (Si)-synthase (EC 2.3.3.1). Genes: gltA (CO666_22565, A0A2A6J7M9), CO666_14025 (A0A2A6JBK6)
  oxaloacetate + acetyl-CoA + H2O = citrate + CoA + H(+) [RHEA:16845]
Step 2 of 2: aconitate hydratase (EC 4.2.1.3); 2-methylisocitrate dehydratase (EC 4.2.1.99). Genes: acnA (CO666_01100, A0A2A6JJK3)
  citrate = D-threo-isocitrate [RHEA:10336]
  (2S,3R)-3-hydroxybutane-1,2,3-tricarboxylate = 2-methyl-cis-aconitate + H2O [RHEA:17941]

Sub-pathway: succinate from succinyl-CoA (ligase route)
Step 1 of 1: succinate--CoA ligase (ADP-forming) (EC 6.2.1.5); succinate--CoA ligase (GDP-forming) (EC 6.2.1.4). Genes: sucD (CO666_00760, A0A2A6JJI0)
  succinate + ATP + CoA = succinyl-CoA + ADP + phosphate [RHEA:17661]
  GTP + succinate + CoA = succinyl-CoA + GDP + phosphate [RHEA:22120]
Step 1 of 1: succinate--CoA ligase (ADP-forming) (EC 6.2.1.5); succinate--CoA ligase (GDP-forming) (EC 6.2.1.4); malate--CoA ligase (EC 6.2.1.9). Genes: sucC (CO666_00765, A0A2A6JJF7)
  succinate + ATP + CoA = succinyl-CoA + ADP + phosphate [RHEA:17661]
  GTP + succinate + CoA = succinyl-CoA + GDP + phosphate [RHEA:22120]
  (S)-malate + ATP + CoA = (S)-malyl-CoA + ADP + phosphate [RHEA:26193]

Sub-pathway: fumarate from succinate (eukaryal route)
Step 1 of 1: succinate dehydrogenase (EC 1.3.5.1). Genes: CO666_00795 (A0A2A6JI64), CO666_00790 (A0A2A6JJE6)
  a quinone + succinate = fumarate + a quinol [RHEA:40523]

Sub-pathway: (S)-malate from fumarate
Step 1 of 1: fumarate hydratase (EC 4.2.1.2). Genes: fumC (CO666_15015, A0A2A6JAQ0)
  (S)-malate = fumarate + H2O [RHEA:12460]

Not placed at a step:
Other members. Genes: CO666_14020 (A0A2A6JCP2), sdhD (CO666_00800, A0A2A6JIE1)
